Organism: Saccharothrix espanaensis DSM 44229, genome GCF_000328705.1 (Actinomycetota); 7 of 8 orthologous groups of one pathway present.

- Zwf, Glucose-6-phosphate dehydrogenase (COG0364; EC 1.1.1.49): BN6_RS30155 (WP_015103622.1, 513 aa)
- Pgl, 6-phosphogluconolactonase (COG0363; EC 3.1.1.31): BN6_RS25455 (WP_051075733.1, 220 aa), BN6_RS30165 (WP_041314565.1, 247 aa)
- Gnd, 6-phosphogluconate dehydrogenase (COG0362; EC 1.1.1.44): BN6_RS32860 (WP_015104163.1, 479 aa)
- Rpe, Ribulose-5-phosphate 3-epimerase (COG0036; EC 5.1.3.1): BN6_RS25425 (WP_015102636.1, 217 aa), BN6_RS30320 (WP_015103653.1, 217 aa)
- RpiB, Ribose 5-phosphate isomerase B (COG0698; EC 5.3.1.6): BN6_RS06645 (WP_197540242.1, 155 aa)
- TktA, Transketolase (COG0021; EC 2.2.1.1): BN6_RS30140 (WP_015103619.1, 697 aa)
- TalB, Transaldolase (COG0176; EC 2.2.1.2): BN6_RS30145 (WP_015103620.1, 370 aa)
Not found in this genome: RpiA (COG0120)

Pathway or system: Pentose phosphate pathway.
